Organism: Alicycliphilus denitrificans K601. Proteins placed by automatic annotation (unreviewed entries).

Sub-pathway: 2-oxobutanoate from L-threonine
Step 1 of 1: threonine ammonia-lyase (EC 4.3.1.19). Genes: ilvA (Alide2_0760, F4G710)
  L-threonine = 2-oxobutanoate + NH4(+) [RHEA:22108]

Sub-pathway: L-isoleucine from 2-oxobutanoate
Step 1 of 4: acetolactate synthase (EC 2.2.1.6). Genes: Alide2_3130 (F4G7E2), Alide2_3131 (F4G7E3)
  2 pyruvate + H(+) = (2S)-2-acetolactate + CO2 [RHEA:25249]
Step 2 of 4: ketol-acid reductoisomerase (NADP(+)) (EC 1.1.1.86); ketol-acid reductoisomerase [NAD(P)(+)] (EC 1.1.1.383). Genes: ilvC (Alide2_3129, F4G7E1)
  (2R)-2,3-dihydroxy-3-methylbutanoate + NADP(+) = (2S)-2-acetolactate + NADPH + H(+) [RHEA:22068]
  (2R,3R)-2,3-dihydroxy-3-methylpentanoate + NADP(+) = (S)-2-ethyl-2-hydroxy-3-oxobutanoate + NADPH + H(+) [RHEA:13493]
Step 3 of 4: dihydroxy-acid dehydratase (EC 4.2.1.9). Genes: ilvD (Alide2_1106, F4GB21), ilvD (Alide2_1107, F4GB22)
  (2R,3R)-2,3-dihydroxy-3-methylpentanoate = (S)-3-methyl-2-oxopentanoate + H2O [RHEA:27694]
  (2R)-2,3-dihydroxy-3-methylbutanoate = 3-methyl-2-oxobutanoate + H2O [RHEA:24809]
Step 4 of 4: branched-chain-amino-acid transaminase (EC 2.6.1.42). Genes: ilvE (Alide2_0244, F4GEF9)
  L-isoleucine + 2-oxoglutarate = (S)-3-methyl-2-oxopentanoate + L-glutamate [RHEA:24801]
  L-valine + 2-oxoglutarate = 3-methyl-2-oxobutanoate + L-glutamate [RHEA:24813]
  L-leucine + 2-oxoglutarate = 4-methyl-2-oxopentanoate + L-glutamate [RHEA:18321]

Pathway: L-isoleucine biosynthesis (amino-acid biosynthesis) in Alicycliphilus denitrificans K601.
